# Coenzyme metabolism > iron-sulfur cluster assembly machinery > mitochondrial ISC system > assembly phase > redox-dependent regulator (BolA4)

Organism: Spirodela polyrhiza
Source: MapMan bin assignment (MapMan store resource 545)

Genes assigned to this bin (1):
- spipo11g0002300

Identifier: 7.11.2.1.8
Parent bin: Coenzyme metabolism > iron-sulfur cluster assembly machinery > mitochondrial ISC system > assembly phase
